Organism: Gottfriedia acidiceleris LH14, genome GCF_023115465.1 (Bacilli); 8 of 11 orthologous groups of one pathway present.

- Gdh, Glucose 1-dehydrogenase (COG1063; EC 1.1.1.47): MY490_RS02515 (WP_248267851.1, 341 aa), MY490_RS12665 (WP_248266047.1, 378 aa), MY490_RS18365 (WP_248266967.1, 377 aa), MY490_RS18810 (WP_248267042.1, 353 aa)
- Gnl, Gluconolactonase (COG3386; EC 3.1.1.17): MY490_RS12680 (WP_248266050.1, 364 aa)
- GntF, Gluconate kinase (COG1070; EC 2.7.1.12): MY490_RS14015 (WP_248266279.1, 514 aa)
- Gad, Gluconate dehydratase (COG4948; EC 4.2.1.39): MY490_RS03585 (WP_248268012.1, 371 aa), MY490_RS16070 (WP_248266583.1, 371 aa), MY490_RS16445 (WP_248266645.1, 361 aa)
- CutA, Glyceraldehyde dehydrogenase large chain (COG1529; EC 1.2.99.8): MY490_RS10955 (WP_248269215.1, 763 aa), MY490_RS16260 (WP_248266617.1, 771 aa)
- CutB, Glyceraldehyde dehydrogenase medium chain (COG1319; EC 1.2.99.8): MY490_RS10950 (WP_248269214.1, 295 aa), MY490_RS16255 (WP_248266616.1, 277 aa)
- CutC, Glyceraldehyde dehydrogenase small chain (COG2080; EC 1.2.99.8): MY490_RS10960 (WP_248269363.1, 166 aa), MY490_RS16250 (WP_248266615.1, 166 aa)
- GarK, Glycerate 2-kinase (COG1929; EC 2.7.1.165): MY490_RS18790 (WP_248267039.1, 373 aa)
Not found in this genome: Gld (COG2303), GntK (COG3265), GckA (COG2379)

Pathway or system: Non-phosphorylated Entner-Doudoroff pathway.
